MapMan bin: Protein homeostasis > protein quality control > cytosolic  Hsp70 chaperone system > nucleotide exchange factor (BAG)
Species: Miscanthus sinensis
Database: MapMan bin assignment (PLAZA 5.0)
Identifier: 19.1.5.4
Parent bin: Protein homeostasis > protein quality control > cytosolic  Hsp70 chaperone system

Genes assigned to this bin (9):
- Misin13G157200
- Misin04G012500
- Misin06G311400
- Misin05G321700
- Misin11G216200
- Misin19G016600
- MisinT366700
- Misin07G252000
- Misin18G009700
